Organism: Psychroflexus torquis ATCC 700755, genome GCF_000153485.2 (Bacteroidota); 3 of 4 orthologous groups of one pathway present.

- SerA, Phosphoglycerate dehydrogenase (COG0111; EC 1.1.1.95): P700755_RS04975 (WP_015023642.1, 315 aa), P700755_RS06095 (WP_015023858.1, 411 aa), P700755_RS14190 (WP_015025334.1, 308 aa), P700755_RS17570 (WP_041758949.1, 317 aa)
- SerC, Phosphoserine aminotransferase (COG1932; EC 2.6.1.52): P700755_RS17565 (WP_015025956.1, 356 aa)
- GlyA, Glycine/serine hydroxymethyltransferase (COG0112; EC 2.1.2.1): P700755_RS02285 (WP_015023140.1, 427 aa)
Not found in this genome: SerB (COG0560)

Pathway or system: Serine biosynthesis.
